MapMan bin: Cell cycle organisation > mitosis and meiosis > sister chromatid separation > cohesin regulator complex > component SCC3
Species: Chlamydomonas reinhardtii
Database: MapMan bin assignment (PLAZA 5.0)
Identifier: 13.3.4.1.5
Parent bin: Cell cycle organisation > mitosis and meiosis > sister chromatid separation > cohesin regulator complex

Genes assigned to this bin (1):
- CHLRE_17g736400v5 (uncharacterized protein)
